A KEGG organism pathway
Organism: Mycolicibacterium psychrotolerans (Prokaryotes > Bacteria > Actinomycetota > Mycolicibacterium)
Genes are placed on KEGG's reference pathway by orthology. The organism may not use every step.

Reactions:
* Chorismate <=> Isochorismate (R01717, EC 5.4.4.2). Catalysed by isochorismate synthase: MPSYJ_49040.
* 2,3-Dihydroxybenzoate => Enterochelin. 6 ATP + 3 2,3-Dihydroxybenzoate + 3 L-Serine <=> Enterochelin + 6 AMP + 6 Diphosphate (R07644, EC 6.3.2.14). Catalysed by enterobactin synthetase component D / holo-[acyl-carrier protein] synthase: MPSYJ_43500.

Name of this pathway: Biosynthesis of siderophore group nonribosomal peptides - Mycolicibacterium psychrotolerans
KEGG pathway mpsc01053
Class: Metabolism > Metabolism of terpenoids and polyketides
